IMP biosynthesis via salvage pathway in Bifidobacterium pullorum subsp. gallinarum

Class: Purine metabolism. Proteins placed by automatic annotation (unreviewed entries).

Sub-pathway: IMP from hypoxanthine
Step 1 of 1: hypoxanthine phosphoribosyltransferase (EC 2.4.2.8). Genes: BIGA_1462 (A0A087APK3)
  GMP + diphosphate = guanine + 5-phospho-alpha-D-ribose 1-diphosphate [RHEA:25424]
  IMP + diphosphate = hypoxanthine + 5-phospho-alpha-D-ribose 1-diphosphate [RHEA:17973]
